One subsystem of EMBL GEMs Lewinella persica DSM 23188, a genome-scale metabolic model of Lewinella persica DSM 23188: 3 reactions and 5 genes.
The model file names no subsystems; reactions are grouped by the subsystem or pathway that their identifiers have in BiGG, VMH, KEGG or MetaCyc, so a group may be only a fragment of its pathway.

1. Pyruvate carboxylase, EC 6.4.1.1
   ATP + Bicarbonate + Pyruvate → ADP + H+ + Oxaloacetate + Phosphate  (cytosol)
   Genes: WP_020568203.1 or WP_020570791.1

2. Pyruvate dehydrogenase (dihydrolipoamide dehydrogenase) reversible, EC 1.8.1.4
   NAD+ + Dihydrolipoamide → H+ + NADH + Lipoamide  (cytosol)
   Genes: WP_020567587.1 or WP_020568805.1

3. Oxoglutarate dehydrogenase (lipoamide), EC 1.2.4.2
   2-Oxoglutarate + H+ + Lipoamide ⇌ CO2 + S Succinyldihydrolipoamide  (cytosol)
   Genes: WP_020569603.1

Subsystem: TCA cycle